Organism: Bos taurus

Receptors in cell-cell communication lists:
1. NTNG1: listed by ConnectomeDB2025; inferred from the human pair; PMID 14595443, 23986473, 25411505

Ligand: LRRC4C